venlafaxine pharmacokinetics pathway
Chlorocebus sabaeus, Rat Genome Database Pathway Ontology annotations

The pathway of processing - absorption, distribution, metabolism or elimination - of venlafaxine. Genetic variations can result in changes in the availability of the drug.

Identifier: PW:0002474
Parent terms: is a venlafaxine drug pathway
Evidence codes: ISO sequence orthology

Genes annotated directly: ISO from SMPDB (6):
CYP2C19, CYP3A4, SLC6A2, SLC6A4, ABCB1, CYP2D6
